One subsystem of EMBL GEMs Mycoplasma bovis PG45, a genome-scale metabolic model of Mycoplasma bovis PG45: 28 reactions and 8 genes.
The model file names no subsystems; reactions are grouped by the subsystem or pathway that their identifiers have in BiGG, VMH, KEGG or MetaCyc, so a group may be only a fragment of its pathway.

1. Dihydrofolate reductase, EC 1.5.1.3
   7,8-Dihydrofolate + H+ + Nicotinamide adenine dinucleotide phosphate - reduced <=> Nicotinamide adenine dinucleotide phosphate + 5,6,7,8-Tetrahydrofolate  (cytosol)

2. 1-hydroxy-2-methyl-2-(E)-butenyl 4-diphosphate reductase (dmpp), EC 1.17.1.2
   H+ + 1-hydroxy-2-methyl-2-(E)-butenyl 4-diphosphate + Nicotinamide adenine dinucleotide - reduced => Dimethylallyl diphosphate + H2O + Nicotinamide adenine dinucleotide  (cytosol)
   Genes: MBOVPG45_RS03545

3. Dimethylallyltranstransferase, EC 2.5.1.1
   Dimethylallyl diphosphate + Isopentenyl diphosphate => Geranyl diphosphate + Diphosphate  (cytosol)

4. Geranyltranstransferase, EC 2.5.1.10
   Geranyl diphosphate + Isopentenyl diphosphate => Farnesyl diphosphate + Diphosphate  (cytosol)

5. Octaprenyl pyrophosphate synthase, EC 2.5.1.90
   Farnesyl diphosphate + 5 Isopentenyl diphosphate => All-trans-Octaprenyl diphosphate + 5 Diphosphate  (cytosol)

6. 1,4-dihydroxy-2-naphthoate octaprenyltransferase
   1,4-Dihydroxy-2-naphthoate + All-trans-Octaprenyl diphosphate => 2-Demethylmenaquinone 8 + CO2 + H+ + Diphosphate  (cytosol)

7. NAD diphosphatase, EC 3.6.1.9
   H2O + Nicotinamide adenine dinucleotide => AMP + 2 H+ + NMN  (cytosol)
   Genes: ligA

8. Nicotinamide-nucleotide adenylyltransferase, EC 2.7.7.18
   ATP + H+ + NMN => Nicotinamide adenine dinucleotide + Diphosphate  (cytosol)
   Genes: MBOVPG45_RS00410

9. Nicotinamide-nucleotide amidase, EC 3.5.1.42
   H2O + NMN => Ammonium + Nicotinate D-ribonucleotide  (cytosol)

10. NAD synthase (nh3), EC 6.3.1.5
   ATP + Deamino-NAD+ + Ammonium => AMP + H+ + Nicotinamide adenine dinucleotide + Diphosphate  (cytosol)
   Genes: nadE

11. Nicotinamidase, EC 3.5.1.19
   H2O + Nicotinamide => Nicotinate + Ammonium  (cytosol)

12. Naphthoate synthase, EC 4.1.3.36
   O-Succinylbenzoyl-CoA => Coenzyme A + 1,4-Dihydroxy-2-naphthoate  (cytosol)

13. Riboflavin kinase, EC 2.7.1.26
   ATP + Riboflavin => ADP + FMN + H+  (cytosol)
   Genes: MBOVPG45_RS02930

14. FMN adenylyltransferase, EC 2.7.7.2
   ATP + FMN + H+ => Flavin adenine dinucleotide oxidized + Diphosphate  (cytosol)
   Genes: MBOVPG45_RS02930

15. Thiamine kinase, EC 2.7.1.89
   ATP + Thiamin => ADP + H+ + Thiamin monophosphate  (cytosol)

16. Thiamine-phosphate kinase, EC 2.7.4.16
   ATP + Thiamin monophosphate => ADP + Thiamine diphosphate  (cytosol)
   Genes: thiI

17. D-alanine transaminase
   D-Alanine + Pyridoxal 5'-phosphate => Pyridoxamine 5'-phosphate + Pyruvate  (cytosol)
   Genes: glyA

18. Pyridoxamine 5'-phosphate oxidase, EC 1.4.3.5
   H2O + O2 + Pyridoxamine 5'-phosphate => Hydrogen peroxide + Ammonium + Pyridoxal 5'-phosphate  (cytosol)

19. Alanine transaminase
   L-Alanine + Pyridoxal 5'-phosphate => Pyridoxamine 5'-phosphate + Pyruvate  (cytosol)
   Genes: glyA

20. 1-deoxy-D-xylulose 5-phosphate synthase, EC 2.2.1.7
   Glyceraldehyde 3-phosphate + H+ + Pyruvate => CO2 + 1-deoxy-D-xylulose 5-phosphate  (cytosol)

21. 1-deoxy-D-xylulose reductoisomerase, EC 1.1.1.267
   1-deoxy-D-xylulose 5-phosphate + H+ + Nicotinamide adenine dinucleotide phosphate - reduced => 2-C-methyl-D-erythritol 4-phosphate + Nicotinamide adenine dinucleotide phosphate  (cytosol)

22. 2-C-methyl-D-erythritol 4-phosphate cytidylyltransferase, EC 2.7.7.60
   2-C-methyl-D-erythritol 4-phosphate + CTP + H+ => 4-(cytidine 5'-diphospho)-2-C-methyl-D-erythritol + Diphosphate  (cytosol)

23. 4-(cytidine 5'-diphospho)-2-C-methyl-D-erythritol kinase, EC 2.7.1.148
   4-(cytidine 5'-diphospho)-2-C-methyl-D-erythritol + ATP => 2-phospho-4-(cytidine 5'-diphospho)-2-C-methyl-D-erythritol + ADP + H+  (cytosol)

24. 2-C-methyl-D-erythritol 2,4-cyclodiphosphate synthase, EC 4.6.1.12
   2-phospho-4-(cytidine 5'-diphospho)-2-C-methyl-D-erythritol => 2-C-methyl-D-erythritol 2,4-cyclodiphosphate + CMP  (cytosol)

25. Pyridoxal 5-phosphate phosphatase, EC 3.1.3.74
   H2O + Pyridoxal 5'-phosphate => Phosphate + Pyridoxal  (cytosol)
   Genes: MBOVPG45_RS03280

26. Pyridoxal kinase, EC 2.7.1.35
   ATP + Pyridoxal => ADP + H+ + Pyridoxal 5'-phosphate  (cytosol)

27. Pyridoxine 5-phosphate phosphatase, EC 3.1.3.74
   H2O + Pyridoxine 5'-phosphate => Phosphate + Pyridoxine  (cytosol)
   Genes: MBOVPG45_RS03280

28. Pyridoxine kinase, EC 2.7.1.35
   ATP + Pyridoxine => ADP + H+ + Pyridoxine 5'-phosphate  (cytosol)

Genes: glyA, MBOVPG45_RS03545, MBOVPG45_RS02930, ligA, nadE, MBOVPG45_RS00410, MBOVPG45_RS03280, thiI

Subsystem: Cofactor and Prosthetic Group Biosynthesis